Ribosome 50S subunit in Candidatus Karelsulcia muelleri PUNC

Genome GCF_001447915.1 (Bacteroidota); 29 of 33 orthologous groups present.

- RplA, Ribosomal protein L1 (COG0081): ASU30_RS01060 (WP_020931604.1, 211 aa)
- RplB, Ribosomal protein L2 (COG0090): ASU30_RS00635 (WP_020931715.1, 271 aa)
- RplC, Ribosomal protein L3 (COG0087): ASU30_RS00620 (WP_020931712.1, 204 aa)
- RplD, Ribosomal protein L4 (COG0088): ASU30_RS00625 (WP_020931713.1, 205 aa)
- RplE, Ribosomal protein L5 (COG0094): ASU30_RS00670 (WP_020931722.1, 188 aa)
- RplF, Ribosomal protein L6P/L9E (COG0097): ASU30_RS00685 (WP_020931725.1, 183 aa)
- RplI, Ribosomal protein L9 (COG0359): ASU30_RS00385 (WP_020931670.1, 134 aa)
- RplJ, Ribosomal protein L10 (COG0244): ASU30_RS01135 (WP_020931603.1, 289 aa)
- RplK, Ribosomal protein L11 (COG0080): ASU30_RS01065 (WP_020931605.1, 139 aa)
- RplL, Ribosomal protein L7/L12 (COG0222): ASU30_RS01155 (WP_075047598.1, 133 aa)
- RplM, Ribosomal protein L13 (COG0102): ASU30_RS00040 (WP_020931613.1, 150 aa)
- RplN, Ribosomal protein L14 (COG0093): ASU30_RS00665 (WP_020931721.1, 122 aa)
- RplO, Ribosomal protein L15 (COG0200): ASU30_RS00700 (WP_041192843.1, 137 aa)
- RplP, Ribosomal protein L16/L10AE (COG0197): ASU30_RS00655 (WP_020931719.1, 138 aa)
- RplQ, Ribosomal protein L17 (COG0203): ASU30_RS00740 (WP_020931734.1, 115 aa)
- RplR, Ribosomal protein L18 (COG0256): ASU30_RS00690 (WP_020931726.1, 114 aa)
- RplS, Ribosomal protein L19 (COG0335): ASU30_RS00265 (WP_020931654.1, 106 aa)
- RplT, Ribosomal protein L20 (COG0292): ASU30_RS00060 (WP_020931617.1, 117 aa)
- RplU, Ribosomal protein L21 (COG0261): ASU30_RS00355 (WP_020931666.1, 104 aa)
- RplV, Ribosomal protein L22 (COG0091): ASU30_RS00645 (WP_020931717.1, 134 aa)
- RplY, Ribosomal protein L25 (general stress protein Ctc) (COG1825): ASU30_RS00925 (WP_075047587.1, 197 aa)
- RpmA, Ribosomal protein L27 (COG0211): ASU30_RS00360 (WP_020931667.1, 84 aa)
- RpmB, Ribosomal protein L28 (COG0227): ASU30_RS01010 (WP_020931596.1, 74 aa)
- RpmE, Ribosomal protein L31 (COG0254): ASU30_RS00595 (WP_020931707.1, 80 aa)
- RpmF, Ribosomal protein L32 (COG0333): ASU30_RS00570 (WP_020931702.1, 92 aa)
- RpmG, Ribosomal protein L33 (COG0267): ASU30_RS01015 (WP_020931597.1, 60 aa)
- RpmH, Ribosomal protein L34 (COG0230): ASU30_RS00315 (WP_020931661.1, 50 aa)
- RpmI, Ribosomal protein L35 (COG0291): ASU30_RS00055 (WP_020931616.1, 65 aa)
- RpmJ, Ribosomal protein L36 (COG0257): ASU30_RS00715 (WP_012220907.1, 38 aa)
Not found in this genome: RplW (COG0089), RplX (COG0198), RpmC (COG0255), RpmD (COG1841)
